Organism: Xenopus tropicalis

Receptors in cell-cell communication lists:
notch1 (Neurogenic locus notch homolog protein 1): listed by ConnectomeDB2025; inferred from the human pair; PMID 16492672

Ligand: mfap2